Pathway: Carbohydrate digestion and absorption - Canis lupus familiaris (dog)
KEGG pathway cfa04973
Organism: Canis lupus familiaris (dog) (Eukaryotes > Animals > Mammals > Carnivora)
The steps and any description are KEGG's general ones. This genome's genes are matched to them by orthology.
Class: Organismal Systems > Digestive system

Dietary carbohydrate in humans and omnivorous animals is a major nutrient. The carbohydrates that we ingest vary from the lactose in milk to complex carbohydrates. These carbohydrates are digested to monosaccharides, mostly glucose, galactose and fructose, prior to absorption in the small intestine. Glucose and galactose are initially transported into the enterocyte by SGLT1 located in the apical brush border membrane and then exit through the basolateral membrane by either GLUT2 or exocytosis. In a new model of intestinal glucose absorption, transport by SGLT1 induces rapid insertion and activation of GLUT2 in the brush border membrane by a PKC betaII-dependent mechanism. Moreover, trafficking of apical GLUT2 is rapidly up-regulated by glucose and artificial sweeteners, which act through T1R2 + T1R3/alpha-gustducin to activate PLC-beta2 and PKC-beta II. Fructose is transported separately by the brush border GLUT5 and then released out of the enterocyte into the blood by GLUT2.

## Interactions and regulation (reference wiring, genes placed by orthology)
- Key: -> activation, -| inhibition, => induced expression, =| repressed expression, --- binding, -+- dissociation, ..> indirect effect, -/- lost interaction, ... state change.
- D-Fructose -> PIK3R1 group (PIK3R1, PIK3R2, PIK3R5, PIK3CB, PIK3CG, PIK3CA, PIK3CD, 100856339 [PIK3R1_2_3])
- PIK3R1 group -> Phosphatidylinositol-3,4,5-trisphosphate
- Phosphatidylinositol-3,4,5-trisphosphate -> AKT3/AKT2/AKT1
- AKT3/AKT2/AKT1 -> 489640 [SLC2A5] (indirect effect)
- the complex of TAS1R2 + TAS1R3 -> GNAT3
- GNAT3 -> PLCB2 group (PLCB2, PLCB3, PLCB4, PLCB1)
- PLCB2 group -> Diacylglycerol
- Diacylglycerol -> PRKCB
- PRKCB -> SLC2A2 (indirect effect)

## Genes
- HK2 (100856448): hexokinase-2 [K00844; EC 2.7.1.1]
- HK1 (479234): hexokinase-1 isoform X1 [K00844; EC 2.7.1.1]
- HKDC1 (489019): hexokinase HKDC1 isoform X5 [K00844; EC 2.7.1.1]
- HK3 (489096): hexokinase-3 [K00844; EC 2.7.1.1]
- PIK3CB (477085): phosphatidylinositol 4,5-bisphosphate 3-kinase catalytic subunit beta isoform [K00922; EC 2.7.1.153]
- PIK3CG (483266): phosphatidylinositol 4,5-bisphosphate 3-kinase catalytic subunit gamma isoform isoform X2 [K00922; EC 2.7.1.153]
- PIK3CA (488084): phosphatidylinositol 4,5-bisphosphate 3-kinase catalytic subunit alpha isoform [K00922; EC 2.7.1.153]
- PIK3CD (489644): phosphatidylinositol 4,5-bisphosphate 3-kinase catalytic subunit delta isoform isoform X3 [K00922; EC 2.7.1.153]
- G6PC1 (403492): glucose-6-phosphatase [K01084; EC 3.1.3.9]
- G6PC2 (488389): glucose-6-phosphatase 2 [K01084; EC 3.1.3.9]
- G6PC3 (490942): glucose-6-phosphatase 3 isoform X1 [K01084; EC 3.1.3.9]
- 607460: pancreatic alpha-amylase [K01176; EC 3.2.1.1]
- SI (488141): sucrase-isomaltase, intestinal isoform X2 [K01203; EC 3.2.1.48, 3.2.1.10]
- LCT (483898): lactase-phlorizin hydrolase [K01229; EC 3.2.1.108, 3.2.1.62]
- FXYD2 (608594): sodium/potassium-transporting ATPase subunit gamma [K01538]
- ATP1A1 (403992): sodium/potassium-transporting ATPase subunit alpha-1 [K01539; EC 7.2.2.13]
- ATP1A2 (488636): sodium/potassium-transporting ATPase subunit alpha-2 isoform X3 [K01539; EC 7.2.2.13]
- ATP1A3 (612463): sodium/potassium-transporting ATPase subunit alpha-3 isoform X1 [K01539; EC 7.2.2.13]
- ATP1B1 (403966): sodium/potassium-transporting ATPase subunit beta-1 [K01540]
- ATP1B3 (477098): sodium/potassium-transporting ATPase subunit beta-3 [K01540]
- ATP1B4 (481036): protein ATP1B4 isoform X2 [K01540]
- ATP1B2 (489479): sodium/potassium-transporting ATPase subunit beta-2 isoform X2 [K01540]
- 100856339: phosphatidylinositol 3-kinase regulatory subunit gamma isoform X1 [K02649]
- PIK3R1 (487235): phosphatidylinositol 3-kinase regulatory subunit alpha isoform X1 [K02649]
- PIK3R2 (609956): phosphatidylinositol 3-kinase regulatory subunit beta [K02649]
- PIK3R5 (612805): phosphoinositide 3-kinase regulatory subunit 5 isoform X1 [K02649]
- AKT3 (442964): RAC-gamma serine/threonine-protein kinase isoform X8 [K04456; EC 2.7.11.1]
- AKT2 (449021): RAC-beta serine/threonine-protein kinase [K04456; EC 2.7.11.1]
- AKT1 (490878): RAC-alpha serine/threonine-protein kinase [K04456; EC 2.7.11.1]
- TAS1R2 (478213): taste receptor type 1 member 2 precursor [K04625]
- TAS1R3 (489594): taste receptor type 1 member 3 precursor [K04626]
- CACNA1D (484724): voltage-dependent L-type calcium channel subunit alpha-1D isoform X15 [K04851]
- PLCB2 (100856190): 1-phosphatidylinositol 4,5-bisphosphate phosphodiesterase beta-2 isoform X1 [K05858; EC 3.1.4.11]
- PLCB3 (476034): 1-phosphatidylinositol 4,5-bisphosphate phosphodiesterase beta-3 isoform X2 [K05858; EC 3.1.4.11]
- PLCB4 (477160): 1-phosphatidylinositol 4,5-bisphosphate phosphodiesterase beta-4 isoform X1 [K05858; EC 3.1.4.11]
- PLCB1 (485773): 1-phosphatidylinositol 4,5-bisphosphate phosphodiesterase beta-1 isoform X1 [K05858; EC 3.1.4.11]
- SLC2A2 (488165): solute carrier family 2, facilitated glucose transporter member 2 isoform X2 [K07593]
- 489640: solute carrier family 2, facilitated glucose transporter member 5 isoform X1 [K08143]
- SLC37A4 (489375): glucose-6-phosphate exchanger SLC37A4 [K08171]
- MGAM (475523): maltase-glucoamylase, intestinal isoform X1 [K12047; EC 3.2.1.20, 3.2.1.3]
- MGAM2 (482756): putative maltase-glucoamylase-like protein FLJ16351 isoform X4 [K12047; EC 3.2.1.20, 3.2.1.3]
- SLC5A1 (492299): sodium/glucose cotransporter 1 [K14158]
- 607647: LOW QUALITY PROTEIN: sodium/glucose cotransporter 1-like isoform X1 [K14158]
- PRKCB (489968): protein kinase C beta type isoform X1 [K19662; EC 2.7.11.13]
- GNAT3 (491406): guanine nucleotide-binding protein G(t) subunit alpha-3 [K19729]
